# Carbon fixation in photosynthetic organisms - Cyanothece sp. PCC 7425
KEGG pathway cyn00710
Organism: Cyanothece sp. PCC 7425 (Prokaryotes > Bacteria > Cyanobacteriota > Cyanothece)
Projected from a reference pathway through KEGG orthologs, so not all of it need apply to this organism.
Class: Metabolism > Energy metabolism

## Reductive pentose phosphate cycle (Calvin cycle) (module M00165, complete in this genome)
1. CO2 + D-Ribulose 1,5-bisphosphate => 3-Phospho-D-glycerate. D-Ribulose 1,5-bisphosphate + CO2 + H2O <=> 2 3-Phospho-D-glycerate (R00024, EC 4.1.1.39). Catalysed by ribulose-bisphosphate carboxylase large chain: Cyan7425_3422; ribulose-bisphosphate carboxylase small chain: Cyan7425_3420.
2. 3-Phospho-D-glycerate => 3-Phospho-D-glyceroyl phosphate. ATP + 3-Phospho-D-glycerate <=> ADP + 3-Phospho-D-glyceroyl phosphate (R01512, EC 2.7.2.3). Catalysed by phosphoglycerate kinase: Cyan7425_0958.
3. 3-Phospho-D-glyceroyl phosphate => D-Glyceraldehyde 3-phosphate. D-Glyceraldehyde 3-phosphate + Orthophosphate + NAD+ <=> 3-Phospho-D-glyceroyl phosphate + NADH + H+ (R01061, EC 1.2.1.12, 1.2.1.59). Catalysed by glyceraldehyde 3-phosphate dehydrogenase (phosphorylating): Cyan7425_0425; glyceraldehyde-3-phosphate dehydrogenase (NAD(P)+) (phosphorylating): Cyan7425_0946. Alternatively: D-Glyceraldehyde 3-phosphate + Orthophosphate + NADP+ <=> 3-Phospho-D-glyceroyl phosphate + NADPH + H+ (R01063, EC 1.2.1.59). Catalysed by glyceraldehyde-3-phosphate dehydrogenase (NAD(P)+) (phosphorylating): Cyan7425_0946.
4. D-Glyceraldehyde 3-phosphate <=> Glycerone phosphate (R01015, EC 5.3.1.1). Catalysed by triosephosphate isomerase (TIM): Cyan7425_3369.
5. D-Glyceraldehyde 3-phosphate + Glycerone phosphate => D-Fructose 1,6-bisphosphate. D-Fructose 1,6-bisphosphate <=> Glycerone phosphate + D-Glyceraldehyde 3-phosphate (R01068, EC 4.1.2.13). Catalysed by fructose-bisphosphate aldolase, class I: Cyan7425_2028; fructose-bisphosphate aldolase, class II: Cyan7425_2029.
6. D-Fructose 1,6-bisphosphate => D-Fructose 6-phosphate. D-Fructose 1,6-bisphosphate + H2O <=> D-Fructose 6-phosphate + Orthophosphate (R00762, EC 3.1.3.11). Catalysed by fructose-1,6-bisphosphatase I: Cyan7425_3429; fructose-1,6-bisphosphatase II / sedoheptulose-1,7-bisphosphatase: Cyan7425_3502.
7. D-Fructose 6-phosphate + D-Glyceraldehyde 3-phosphate <=> D-Erythrose 4-phosphate + D-Xylulose 5-phosphate (R01067, EC 2.2.1.1). Catalysed by transketolase: Cyan7425_4511.
8. D-Erythrose 4-phosphate + Glycerone phosphate => Sedoheptulose 1,7-bisphosphate. Sedoheptulose 1,7-bisphosphate <=> Glycerone phosphate + D-Erythrose 4-phosphate (R01829, EC 4.1.2.13). Catalysed by fructose-bisphosphate aldolase, class I: Cyan7425_2028; fructose-bisphosphate aldolase, class II: Cyan7425_2029.
9. From the product of step 7: D-Erythrose 4-phosphate + D-Fructose 6-phosphate => Sedoheptulose 7-phosphate + D-Glyceraldehyde 3-phosphate. Sedoheptulose 7-phosphate + D-Glyceraldehyde 3-phosphate <=> D-Erythrose 4-phosphate + D-Fructose 6-phosphate (R08575, EC 2.2.1.2). Catalysed by transaldolase: Cyan7425_2813, Cyan7425_3428.
10. From the product of step 8: Sedoheptulose 1,7-bisphosphate => Sedoheptulose 7-phosphate. Sedoheptulose 1,7-bisphosphate + H2O <=> Sedoheptulose 7-phosphate + Orthophosphate (R01845, EC 3.1.3.11, 3.1.3.37). Catalysed by fructose-1,6-bisphosphatase II / sedoheptulose-1,7-bisphosphatase: Cyan7425_3502.
11. Sedoheptulose 7-phosphate + D-Glyceraldehyde 3-phosphate <=> D-Ribose 5-phosphate + D-Xylulose 5-phosphate (R01641, EC 2.2.1.1). Catalysed by transketolase: Cyan7425_4511.
12. D-Ribose 5-phosphate <=> D-Ribulose 5-phosphate (R01056, EC 5.3.1.6). Catalysed by ribose 5-phosphate isomerase A: Cyan7425_4885.
13. From the product of step 11: D-Xylulose 5-phosphate => D-Ribulose 5-phosphate. D-Ribulose 5-phosphate <=> D-Xylulose 5-phosphate (R01529, EC 5.1.3.1). Catalysed by ribulose-phosphate 3-epimerase: Cyan7425_1996.
14. D-Ribulose 5-phosphate => D-Ribulose 1,5-bisphosphate. ATP + D-Ribulose 5-phosphate <=> ADP + D-Ribulose 1,5-bisphosphate (R01523, EC 2.7.1.19). Catalysed by phosphoribulokinase: Cyan7425_4240, Cyan7425_4429.

## Further reactions
- Phosphoenolpyruvate => Oxaloacetate. Orthophosphate + Oxaloacetate <=> H2O + Phosphoenolpyruvate + CO2 (R00345, EC 4.1.1.31). Catalysed by phosphoenolpyruvate carboxylase: Cyan7425_2220.

## Compounds on the reference map, across all species
H2O; CO2; Pyruvate; Oxaloacetate; L-Alanine; L-Aspartate; Phosphoenolpyruvate; D-Fructose 6-phosphate; Glycerone phosphate; D-Ribose 5-phosphate; D-Glyceraldehyde 3-phosphate; (S)-Malate; 3-Phospho-D-glycerate; D-Ribulose 5-phosphate; D-Xylulose 5-phosphate; 3-Phospho-D-glyceroyl phosphate; D-Erythrose 4-phosphate; D-Fructose 1,6-bisphosphate; Sedoheptulose 1,7-bisphosphate; D-Ribulose 1,5-bisphosphate; Sedoheptulose 7-phosphate

## Modules complete in this genome
- Reductive pentose phosphate cycle (Calvin cycle) (M00165)

## Related pathways
- Glycolysis / Gluconeogenesis; Phenylalanine, tyrosine and tryptophan biosynthesis; Glyoxylate and dicarboxylate metabolism; Other carbon fixation pathways
